A KEGG organism pathway
Organism: Clavibacter seminis (Prokaryotes > Bacteria > Actinomycetota > Clavibacter)
The steps and any description are KEGG's general ones. This genome's genes are matched to them by orthology.
Only part of this genome's gene assignments is listed here.

Reaction sequence 1 (genes listed for only part of it)
Step 1: Pyruvate => (S)-2-Acetolactate. (S)-2-Acetolactate + CO2 <=> 2 Pyruvate (R00226, EC 2.2.1.6). Catalysed by acetolactate synthase I/II/III large subunit: KYT88_05675; acetolactate synthase I/III small subunit: ilvN (KYT88_05680).
Step 2: (S)-2-Acetolactate <=> 3-Hydroxy-3-methyl-2-oxobutanoic acid (R05071, EC 1.1.1.86). Catalysed by ketol-acid reductoisomerase: ilvC (KYT88_05685).
Step 3: 3-Hydroxy-3-methyl-2-oxobutanoic acid <=> (R)-2,3-Dihydroxy-3-methylbutanoate. (R)-2,3-Dihydroxy-3-methylbutanoate + NADP+ <=> 3-Hydroxy-3-methyl-2-oxobutanoic acid + NADPH + H+ (R04440, EC 1.1.1.86). Catalysed by ketol-acid reductoisomerase: ilvC.
  Alternative to steps 2-3: (S)-2-Acetolactate => (R)-2,3-Dihydroxy-3-methylbutanoate. (R)-2,3-Dihydroxy-3-methylbutanoate + NADP+ <=> (S)-2-Acetolactate + NADPH + H+ (R04439, EC 1.1.1.86). Catalysed by ketol-acid reductoisomerase: ilvC.
Step 4: (R)-2,3-Dihydroxy-3-methylbutanoate => 3-Methyl-2-oxobutanoic acid. (R)-2,3-Dihydroxy-3-methylbutanoate <=> 3-Methyl-2-oxobutanoic acid + H2O (R04441, EC 4.2.1.9). Catalysed by dihydroxy-acid dehydratase: ilvD (KYT88_05670).
Step 5: 3-Methyl-2-oxobutanoic acid => L-Valine. Reaction R01214.
Step 6: New starting compound: 2-Oxobutanoate => (S)-2-Aceto-2-hydroxybutanoate. Pyruvate + 2-Oxobutanoate <=> (S)-2-Aceto-2-hydroxybutanoate + CO2 (R08648, EC 2.2.1.6). Catalysed by acetolactate synthase I/II/III large subunit: KYT88_05675; acetolactate synthase I/III small subunit: ilvN.
Step 7: (S)-2-Aceto-2-hydroxybutanoate <=> (R)-3-Hydroxy-3-methyl-2-oxopentanoate (R05069, EC 1.1.1.86). Catalysed by ketol-acid reductoisomerase: ilvC.
Step 8: (R)-3-Hydroxy-3-methyl-2-oxopentanoate <=> (R)-2,3-Dihydroxy-3-methylpentanoate. (R)-2,3-Dihydroxy-3-methylpentanoate + NADP+ <=> (R)-3-Hydroxy-3-methyl-2-oxopentanoate + NADPH + H+ (R05068, EC 1.1.1.86). Catalysed by ketol-acid reductoisomerase: ilvC.
Step 9: (R)-2,3-Dihydroxy-3-methylpentanoate => (S)-3-Methyl-2-oxopentanoic acid. (R)-2,3-Dihydroxy-3-methylpentanoate <=> (S)-3-Methyl-2-oxopentanoic acid + H2O (R05070, EC 4.2.1.9). Catalysed by dihydroxy-acid dehydratase: ilvD.
Step 10: (S)-3-Methyl-2-oxopentanoic acid => L-Isoleucine. Reaction R02199.

Reaction sequence 2 (genes listed for only part of it)
Step 1: 3-Methyl-2-oxobutanoic acid + Acetyl-CoA => alpha-Isopropylmalate. alpha-Isopropylmalate + CoA <=> Acetyl-CoA + 3-Methyl-2-oxobutanoic acid + H2O (R01213, EC 2.3.3.13). Catalysed by 2-isopropylmalate synthase: leuA (KYT88_08160).
Step 2: alpha-Isopropylmalate <=> (2R,3S)-3-Isopropylmalate. alpha-Isopropylmalate <=> 2-Isopropylmaleate + H2O (R03968, EC 4.2.1.33). Catalysed by 3-isopropylmalate/(R)-2-methylmalate dehydratase large subunit: leuC (KYT88_06960); 3-isopropylmalate/(R)-2-methylmalate dehydratase small subunit: leuD (KYT88_06965). Then: (2R,3S)-3-Isopropylmalate <=> 2-Isopropylmaleate + H2O (R04001, EC 4.2.1.33). Catalysed by 3-isopropylmalate/(R)-2-methylmalate dehydratase large subunit: leuC; 3-isopropylmalate/(R)-2-methylmalate dehydratase small subunit: leuD.
Step 3: (2R,3S)-3-Isopropylmalate => 4-Methyl-2-oxopentanoate. Reaction R04426 then R01652.

Further reactions
  L-Threonine => 2-Oxobutanoate. L-Threonine <=> 2-Oxobutanoate + Ammonia (R00996, EC 4.3.1.19). Catalysed by threonine dehydratase: ilvA (KYT88_11680).
  (R)-2-Methylmalate => 2-Methylmaleate. (R)-2-Methylmalate <=> 2-Methylmaleate + H2O (R03896, EC 4.2.1.35). Catalysed by 3-isopropylmalate/(R)-2-methylmalate dehydratase large subunit: leuC; 3-isopropylmalate/(R)-2-methylmalate dehydratase small subunit: leuD.
  2-Methylmaleate => D-erythro-3-Methylmalate. 2-Methylmaleate + H2O <=> D-erythro-3-Methylmalate (R03898, EC 4.2.1.35). Catalysed by 3-isopropylmalate/(R)-2-methylmalate dehydratase large subunit: leuC; 3-isopropylmalate/(R)-2-methylmalate dehydratase small subunit: leuD.

Name of this pathway: Valine, leucine and isoleucine biosynthesis - Clavibacter seminis
KEGG pathway csei00290
Class: Metabolism > Amino acid metabolism

Modules complete in this genome
  Valine/isoleucine biosynthesis, pyruvate => valine / 2-oxobutanoate => isoleucine (M00019)
  Isoleucine biosynthesis, threonine => 2-oxobutanoate => isoleucine (M00570)
  Leucine biosynthesis, 2-oxoisovalerate => 2-oxoisocaproate (M00432)
